Organism: Lonicera japonica
Source: MapMan bin assignment (PLAZA 5.0)

Genes assigned to this bin (1):
- Lj4A729T43

MapMan bin: Cell wall organisation > cellulose > cellulose synthase complex (CSC) > CSC trafficking > regulatory protein (SHOU4)
Identifier: 21.1.1.3.1
Parent bin: Cell wall organisation > cellulose > cellulose synthase complex (CSC) > CSC trafficking
